L-leucine biosynthesis in Rhodotorula toruloides NP11

Class: Amino-acid biosynthesis. Proteins placed by automatic annotation (unreviewed entries).

Sub-pathway: L-leucine from 3-methyl-2-oxobutanoate
Step 2 of 4: 3-isopropylmalate dehydratase (EC 4.2.1.33). Genes: RHTO_07040 (M7X0Z1)
  (2R,3S)-3-isopropylmalate = (2S)-2-isopropylmalate [RHEA:32287]
Step 3 of 4: 3-isopropylmalate dehydrogenase (EC 1.1.1.85). Genes: RHTO_07196 (M7WSB2)
  (2R,3S)-3-isopropylmalate + NAD(+) = 4-methyl-2-oxopentanoate + CO2 + NADH [RHEA:32271]
